Organism: Brevundimonas lenta. Proteins placed by automatic annotation (unreviewed entries).

Member: apolipoprotein N-acyltransferase (EC 2.3.1.269). Genes: lnt (GGR12_000297, A0A7W6JAC2)
  N-terminal S-1,2-diacyl-sn-glyceryl-L-cysteinyl-[lipoprotein] + a glycerophospholipid = N-acyl-S-1,2-diacyl-sn-glyceryl-L-cysteinyl-[lipoprotein] + a 2-acyl-sn-glycero-3-phospholipid + H(+) [RHEA:48228]

Pathway: lipoprotein biosynthesis (N-acyl transfer) (protein modification) in Brevundimonas lenta.
